Butanoate metabolism - Methanoculleus receptaculi
KEGG pathway mrc00650
Organism: Methanoculleus receptaculi (Prokaryotes > Archaea > Methanobacteriota > Methanoculleus)
Genes are placed on KEGG's reference pathway by orthology. The organism may not use every step.
Class: Metabolism > Carbohydrate metabolism

## Reactions
* Acetyl-CoA <=> Acetoacetyl-CoA. 2 Acetyl-CoA <=> CoA + Acetoacetyl-CoA (R00238, EC 2.3.1.9). Catalysed by acetyl-CoA C-acetyltransferase: R6Y96_01560.
* Acetoacetyl-CoA + Acetyl-CoA => (S)-3-Hydroxy-3-methylglutaryl-CoA. (S)-3-Hydroxy-3-methylglutaryl-CoA + CoA <=> Acetyl-CoA + H2O + Acetoacetyl-CoA (R01978, EC 2.3.3.10). Catalysed by hydroxymethylglutaryl-CoA synthase: R6Y96_01555.
* Pyruvate => (S)-2-Acetolactate. (S)-2-Acetolactate + CO2 <=> 2 Pyruvate (R00226, EC 2.2.1.6). Catalysed by acetolactate synthase I/II/III large subunit: ilvB (R6Y96_05725); acetolactate synthase I/III small subunit: ilvN (R6Y96_05730).
* (S)-2-Acetolactate => (R)-Acetoin. (S)-2-Acetolactate <=> (R)-Acetoin + CO2 (R02948, EC 4.1.1.5). Catalysed by acetolactate decarboxylase: budA (R6Y96_04780).
* Pyruvate => Acetyl-CoA. 2 Reduced ferredoxin + Acetyl-CoA + CO2 + 2 H+ <=> 2 Oxidized ferredoxin + Pyruvate + CoA (R01196, EC 1.2.7.1, 1.2.7.11). Catalysed by pyruvate ferredoxin oxidoreductase alpha subunit: R6Y96_01400, R6Y96_09380; pyruvate ferredoxin oxidoreductase beta subunit: R6Y96_01395, R6Y96_09385; pyruvate ferredoxin oxidoreductase delta subunit: R6Y96_01410, R6Y96_09375; pyruvate ferredoxin oxidoreductase gamma subunit: R6Y96_01405, R6Y96_09370; 2-oxoglutarate/2-oxoacid ferredoxin oxidoreductase subunit alpha: R6Y96_00485, R6Y96_04700; 2-oxoglutarate/2-oxoacid ferredoxin oxidoreductase subunit beta: R6Y96_00490, R6Y96_04705.
